Organism: Mus musculus (translated from human by orthology)
Evidence: text mining, prediction, high-throughput screens or automatic expansion of pathway diagrams; not curated as such by hand

Text-mined or predicted regulation:
1. Znf354c (Zinc finger protein 354C) induces transcription of [this gene product] [ExTRI; PMID 19641012]
2. Transcription factors without a cited paper, each regulates transcription of [this gene product]: Cebpa, Ctcf, Egr1, Fos, Foxa1, Gata2, Gata3, Hnf4a, Tal1 [PAZAR, DoRothEA confidence D]; Ep300 [ENCODE-distal]; Etv4, Jun, Pou2f1 [RegNetwork, TRED, DoRothEA confidence D]; Onecut1, Tbx21 [ReMap, DoRothEA confidence D]

Target: Bche
Identifier: Q03311
Protein name: Cholinesterase